Photosynthesis > photophosphorylation > photosystem II > assembly > assembly factor (Psb32)
Spirodela polyrhiza, MapMan bin assignment (PLAZA 5.0)

Identifier: 1.1.1.3.12
Parent bin: Photosynthesis > photophosphorylation > photosystem II > assembly

Genes assigned to this bin (1):
- Spipo6G0036100
